Phosphatidylglycerol biosynthesis in Anoxybacteroides amylolyticum

Class: Phospholipid metabolism. Proteins placed by automatic annotation (unreviewed entries).

Sub-pathway: phosphatidylglycerol from CDP-diacylglycerol
Step 1 of 2: CDP-diacylglycerol--glycerol-3-phosphate 1-phosphatidyltransferase (EC 2.7.8.5). Genes: pgsA (GFC30_1588, A0A167TH62)
  a CDP-1,2-diacyl-sn-glycerol + sn-glycerol 3-phosphate = a 1,2-diacyl-sn-glycero-3-phospho-(1'-sn-glycero-3'-phosphate) + CMP + H(+) [RHEA:12593]
